Organism: Herpetotheres cachinnans. Proteins placed by automatic annotation (unreviewed entries).

Other members. Genes: Cyp17a1 (HERCAC_R01906, A0A7L0GNG2)

Pathway: steroid biosynthesis (lipid metabolism) in Herpetotheres cachinnans.
